Organism: Schizosaccharomyces pombe

Inferred computationally, by protein orthology, from the curated human pathway; names of forms and residue numbers follow that pathway's proteins.

Steps (the source gives no order):

(1) p38MAPK phosphorylates MSK1
RPS6KA5 (psk1) + 4 ATP => p-S212,S360,S376,T581-RPS6KA5 (psk1) + 4 ADP
Takes place in: nucleoplasm
Catalyst: p-MAPK11/p-MAPK14, protein serine/threonine kinase activity (EC 2.7.11.-)
Where:
  p-S212,S360,S376,T581-RPS6KA5 (psk1): with O-phospho-L-serine at 376, O-phospho-L-threonine at 581, O-phospho-L-serine at 360, O-phospho-L-serine at 212
  p-MAPK11/p-MAPK14 = any of p-T180,Y182-MAPK11 (sty1), p-T180,Y182-MAPK14 (sty1)
  p-T180,Y182-MAPK11 (sty1): with O-phospho-L-threonine at 180, O4'-phospho-L-tyrosine at 182
  p-T180,Y182-MAPK14 (sty1): with O-phospho-L-threonine at 180, O4'-phospho-L-tyrosine at 182
References, PMID: 9687510

(2) ERK1/2/5 activate RSK1/2/3
6 ATP + Ribosomal protein S6 kinase => 6 ADP + Phospho-Ribosomal protein S6 kinase
Takes place in: nucleoplasm
Catalyst: p-T1218, Y220 MAPK7 dimer, protein serine/threonine kinase activity (EC 2.7.11.-)
Where:
  Ribosomal protein S6 kinase = any of RPS6KA1 (psk1), RPS6KA2 (psk1), RPS6KA3 (psk1)
  Phospho-Ribosomal protein S6 kinase = any of p-4S,T359,T573-RPS6KA1 (psk1), p-4S,T356,T570-RPS6KA2 (psk1), p-4S,T231,T365-RPS6KA3 (psk1)
  p-4S,T359,T573-RPS6KA1 (psk1): with O-phospho-L-serine at 221, O-phospho-L-serine at 363, O-phospho-L-serine at 380, O-phospho-L-serine at 732, O-phospho-L-threonine at 359, O-phospho-L-threonine at 573
  p-4S,T356,T570-RPS6KA2 (psk1): with O-phospho-L-serine at 218, O-phospho-L-serine at 360, O-phospho-L-serine at 377, O-phospho-L-serine at 730, O-phospho-L-threonine at 356, O-phospho-L-threonine at 570
  p-4S,T231,T365-RPS6KA3 (psk1): with O-phospho-L-serine at 227, O-phospho-L-serine at 369, O-phospho-L-serine at 386, O-phospho-L-serine at 715, O-phospho-L-threonine at 231, O-phospho-L-threonine at 365
  p-T1218, Y220 MAPK7 dimer = complex of 2 p-T218,Y221-MAPK7 (spm1)
  p-T218,Y221-MAPK7 (spm1): with O-phospho-L-threonine at 219, O4'-phospho-L-tyrosine at 221
References, PMID: 16626623, 12832467
Follows, from another pathway: ERK5 translocates to the nucleus

(3) ERKs are inactivated by protein phosphatase 2A
H2O + p-T1218, Y220 MAPK7 dimer => Pi + MAPK7 dimer
Takes place in: nucleoplasm
Catalyst: PP2A-ABdeltaC complex, protein serine/threonine phosphatase activity (EC 3.1.3.16)
Where:
  MAPK7 dimer = complex of 2 MAPK7 (spm1)
  PP2A-ABdeltaC complex = complex of Homologues of PPP2R5D, PP2A-catalytic subunit C, PP2A-subunit A
  Homologues of PPP2R5D = any of par2(1-602), par1(1-602)
  PP2A-catalytic subunit C = any of PPP2CA (ppa2), Homologues of PPP2CB
  Homologues of PPP2CB = any of PPP2CB (ppa1), PPP2CA (ppa2)
  PP2A-subunit A = any of paa1
References, PMID: 16456541

Participating genes (sub-pathways included) (9): paa1, par1, par2, pmp1, ppa1, ppa2, psk1, spm1, sty1

These steps make up the pathway: ERK/MAPK targets
Reactome R-SPO-198753

Part of: Nuclear Events (kinase and transcription factor activation); MAPK targets/ Nuclear events mediated by MAP kinases
Contains the pathways:
- ERKs are inactivated